Glycerol degradation via glycerol kinase pathway in Paraburkholderia rhizosphaerae

Class: Polyol metabolism. Proteins placed by automatic annotation (unreviewed entries).

Sub-pathway: sn-glycerol 3-phosphate from glycerol
Step 1 of 1: glycerol kinase (EC 2.7.1.30). Genes: glpK (BX592_103149, A0A4R8LYI3)
  glycerol + ATP = sn-glycerol 3-phosphate + ADP + H(+) [RHEA:21644]
